Lysine degradation in Staphylococcus carnosus (strain TM300)
Subsystem of Path2Models BMID000000142002, a genome-scale metabolic model of Staphylococcus carnosus (strain TM300). It holds 7 reactions and 11 genes.
The model assigns no subsystems; reactions are grouped by the KEGG pathway of their KEGG reaction, so a group may be only a fragment of its pathway. Arrows are two-way because the pipeline did not curate directions.

1. Acetyl-CoA:acetyl-CoA C-acetyltransferase (MNXR341_i), EC 2.3.1.16, 2.3.1.9
   CoA + acetoacetyl-CoA(4-) <-> 2 acetyl-CoA(4-)  (intracellular)
   Genes: Sca_1884 or Sca_2088

2. D-Lysine:2-oxocarboxylate aminotransferase (MNXR15177_i), EC 2.6.1.21
   a 2-oxocarboxylate + D-lysinium(1+) <-> a D-amino acid + 6-amino-2-oxohexanoic acid zwitterion  (intracellular)
   Genes: Sca_1357

3. 2-Oxoadipate:lipoamde 2-oxidoreductase(decarboxylating and acceptor-succinylating) (MNXR48472_i), EC 1.2.4.2
   2 H(+) + 2-oxoadipate(2-) + Enzyme N6-(lipoyl)lysine <-> CO(2) + [Dihydrolipoyllysine-residue succinyltransferase] S-glutaryldihydrolipoyllysine  (intracellular)
   Genes: Sca_1058

4. Glutaryl-CoA:dihydrolipoamide S-succinyltransferase (MNXR15077_i), EC 2.3.1.61
   dihydrolipoylprotein + glutaryl-CoA(5-) <-> CoA + [Dihydrolipoyllysine-residue succinyltransferase] S-glutaryldihydrolipoyllysine  (intracellular)
   Genes: Sca_1057

5. Glutaryl-CoA:(acceptor) 2,3-oxidoreductase (decarboxylating) (MNXR58248_i), EC 1.3.8.6, 1.3.99.7
   CO(2) + crotonoyl-CoA(4-) + a reduced electron-transfer flavoprotein <-> Electron-transferring flavoprotein + glutaryl-CoA(5-)  (intracellular)
   Genes: Sca_2408

6. (S)-3-Hydroxybutanoyl-CoA:NAD+ oxidoreductase (MNXR2899_i), EC 1.1.1.157, 1.1.1.211, 1.1.1.35
   H(+) + NADH(2-) + acetoacetyl-CoA(4-) <-> (S)-3-hydroxybutanoyl-CoA(4-) + NAD(+)  (intracellular)
   Genes: Sca_2409 or Sca_0090

7. 4-Trimethylammoniobutanal:NAD+ 1-oxidoreductase (MNXR6959_i), EC 1.2.1.3, 1.2.1.47
   H2O + NAD(+) + 4-trimethylammoniobutanal <-> 2 H(+) + NADH(2-) + 4-(trimethylammonio)butanoate  (intracellular)
   Genes: Sca_1490 or Sca_1625 or Sca_2103